One subsystem of AGORA2 Roseburia intestinalis ERR2230070, a genome-scale metabolic model of Roseburia intestinalis ERR2230070, version 2.01: 11 reactions and 9 genes.

- N6-(1,2-Dicarboxyethyl)-AMP ⇌ AMP + Fumarate in the cytosol. adenylsuccinate lyase (EC 4.3.2.2), encoded by ERR2230070.contigs.RAST.CDS.1550.
- (S)-2-[5-Amino-1-(5-phospho-D-ribosyl)imidazole-4-carboxamido]succinate ⇌ 5-Amino-1-(5-Phospho-D-ribosyl)imidazole-4-carboxamide + Fumarate in the cytosol. adenylosuccinate lyase (EC 4.3.2.2), encoded by ERR2230070.contigs.RAST.CDS.1550.
- 10-Formyltetrahydrofolate + 5-Amino-1-(5-Phospho-D-ribosyl)imidazole-4-carboxamide ⇌ 5-Formamido-1-(5-phospho-D-ribosyl)imidazole-4-carboxamide + 5,6,7,8-Tetrahydrofolate in the cytosol. Phosphoribosylaminoimidazolecarboxamide Formyltransferase (EC 2.1.2.3), encoded by ERR2230070.contigs.RAST.CDS.2545 and ERR2230070.contigs.RAST.CDS.2545.
- H2O + IMP ⇌ 5-Formamido-1-(5-phospho-D-ribosyl)imidazole-4-carboxamide in the cytosol. IMP Cyclohydrolase (EC 2.1.2.3, 3.5.4.10), encoded by ERR2230070.contigs.RAST.CDS.2545 and ERR2230070.contigs.RAST.CDS.2545.
- L-glutamine + H2O + 5-Phospho-alpha-D-ribose 1-diphosphate → L-glutamate + Diphosphate + 5-Phospho-beta-D-ribosylamine in the cytosol. Glutamine Phosphoribosyldiphosphate Amidotransferase (EC 2.4.2.14), encoded by ERR2230070.contigs.RAST.CDS.1549.
- ATP + Glycine + 5-Phospho-beta-D-ribosylamine → ADP + N1-(5-Phospho-D-ribosyl)glycinamide + H+ + phosphate in the cytosol. phosphoribosylglycinamide synthetase (EC 6.3.4.13), encoded by ERR2230070.contigs.RAST.CDS.2202.
- 10-Formyltetrahydrofolate + N1-(5-Phospho-D-ribosyl)glycinamide → N2-Formyl-N1-(5-phospho-D-ribosyl)glycinamide + H+ + 5,6,7,8-Tetrahydrofolate in the cytosol. phosphoribosylglycinamide formyltransferase, irreversible (EC 2.1.2.2), encoded by ERR2230070.contigs.RAST.CDS.2201.
- ATP + N2-Formyl-N1-(5-phospho-D-ribosyl)glycinamide + L-glutamine + H2O → ADP + 2-(Formamido)-N1-(5-phospho-D-ribosyl)acetamidine + L-glutamate + H+ + phosphate in the cytosol. Phosphoribosylformylglycinamidine Synthase (EC 6.3.5.3), encoded by ERR2230070.contigs.RAST.CDS.1536 and unknown gene and ERR2230070.contigs.RAST.CDS.1536.
- ATP + 2-(Formamido)-N1-(5-phospho-D-ribosyl)acetamidine → ADP + 5-amino-1-(5-phospho-D-ribosyl)imidazole + 2 H+ + phosphate in the cytosol. phosphoribosylaminoimidazole synthase (EC 6.3.3.1), encoded by ERR2230070.contigs.RAST.CDS.2200.
- 5-amino-1-(5-phospho-D-ribosyl)imidazole + ATP + Bicarbonate → 5-amino-1-(5-phospho-D-ribosyl)imidazole-4-carboxylate + ADP + H+ + phosphate in the cytosol. Phosphoribosylaminoimidazole carboxylase (EC 4.1.1.21), encoded by ERR2230070.contigs.RAST.CDS.2199 and unknown gene.
- 5-amino-1-(5-phospho-D-ribosyl)imidazole-4-carboxylate + L-aspartate + ATP → (S)-2-[5-Amino-1-(5-phospho-D-ribosyl)imidazole-4-carboxamido]succinate + ADP + H+ + phosphate in the cytosol. phosphoribosylaminoimidazolesuccinocarboxamide synthase (EC 6.3.2.6), encoded by ERR2230070.contigs.RAST.CDS.1548.

Genes: ERR2230070.contigs.RAST.CDS.1550, ERR2230070.contigs.RAST.CDS.2545, ERR2230070.contigs.RAST.CDS.2199, ERR2230070.contigs.RAST.CDS.2201, ERR2230070.contigs.RAST.CDS.1549, ERR2230070.contigs.RAST.CDS.2202, ERR2230070.contigs.RAST.CDS.2200, ERR2230070.contigs.RAST.CDS.1548, ERR2230070.contigs.RAST.CDS.1536

Subsystem: Purine synthesis